Enterobactin biosynthesis in Limimaricola soesokkakensis

Class: Siderophore biosynthesis. Proteins placed by automatic annotation (unreviewed entries).

Member. Genes: CLV79_10423 (A0A1X6Z8A8)
  apo-[peptidyl-carrier protein] + CoA = holo-[peptidyl-carrier protein] + adenosine 3',5'-bisphosphate + H(+) [RHEA:46228]
  apo-[aryl-carrier protein] + CoA = holo-[aryl-carrier protein] + adenosine 3',5'-bisphosphate + H(+) [RHEA:48404]
